Organism: Rubrobacter xylanophilus DSM 9941, genome GCF_000014185.1 (Actinomycetota); 8 of 11 orthologous groups of one pathway present.

- Gdh, Glucose 1-dehydrogenase (COG1063; EC 1.1.1.47): RXYL_RS00760 (WP_011563144.1, 390 aa), RXYL_RS01770 (WP_198004880.1, 352 aa), RXYL_RS03595 (WP_011563708.1, 389 aa), RXYL_RS08090 (WP_011564568.1, 341 aa), RXYL_RS10595 (WP_011565070.1, 403 aa), RXYL_RS11930 (WP_011565320.1, 364 aa), RXYL_RS12850 (WP_011565503.1, 342 aa), RXYL_RS15050 (WP_011565929.1, 341 aa), RXYL_RS15350 (WP_011565988.1, 347 aa)
  (1) D-glucose + NADP(+) = D-glucono-1,5-lactone + NADPH + H(+). (2) D-glucose + NAD(+) = D-glucono-1,5-lactone + NADH + H(+)
- Gld, Glucose 1-dehydrogenase (COG2303; EC 1.1.5.9): RXYL_RS03795 (WP_198004906.1, 510 aa)
  a quinone + D-glucose = D-glucono-1,5-lactone + a quinol
- GntF, Gluconate kinase (COG1070; EC 2.7.1.12): RXYL_RS02030 (WP_011563395.1, 498 aa), RXYL_RS04180 (WP_011563819.1, 498 aa), RXYL_RS08530 (WP_011564653.1, 492 aa), RXYL_RS08580 (WP_011564663.1, 499 aa), RXYL_RS14480 (WP_198004837.1, 477 aa), RXYL_RS15140 (WP_083760101.1, 202 aa)
  D-gluconate + ATP = 6-phospho-D-gluconate + ADP + H(+)
- Gad, Gluconate dehydratase (COG4948; EC 4.2.1.39): RXYL_RS02755 (WP_011563539.1, 400 aa), RXYL_RS02780 (WP_011563544.1, 390 aa), RXYL_RS13575 (WP_011565643.1, 362 aa), RXYL_RS13880 (WP_011565703.1, 339 aa), RXYL_RS14450 (WP_041329283.1, 356 aa), RXYL_RS15040 (WP_011565927.1, 417 aa), RXYL_RS15060 (WP_011565931.1, 435 aa), RXYL_RS15185 (WP_011565960.1, 391 aa)
  D-gluconate = 2-dehydro-3-deoxy-D-gluconate + H2O
- CutA, Glyceraldehyde dehydrogenase large chain (COG1529; EC 1.2.99.8): RXYL_RS00575 (WP_011563109.1, 814 aa), RXYL_RS09450 (WP_269479188.1, 764 aa), RXYL_RS09460 (WP_011564840.1, 775 aa), RXYL_RS14175 (WP_011565760.1, 785 aa)
  D-glyceraldehyde + A + H2O = (R)-glycerate + AH2 + H(+)
- CutB, Glyceraldehyde dehydrogenase medium chain (COG1319; EC 1.2.99.8): RXYL_RS00580 (WP_011563110.1, 283 aa), RXYL_RS09445 (WP_011564837.1, 287 aa), RXYL_RS14160 (WP_011565757.1, 289 aa)
  D-glyceraldehyde + A + H2O = (R)-glycerate + AH2 + H(+)
- CutC, Glyceraldehyde dehydrogenase small chain (COG2080; EC 1.2.99.8): RXYL_RS00570 (WP_011563108.1, 161 aa), RXYL_RS09455 (WP_269479189.1, 185 aa), RXYL_RS14165 (WP_011565758.1, 153 aa)
  D-glyceraldehyde + A + H2O = (R)-glycerate + AH2 + H(+)
- GckA, Glycerate 2-kinase (COG2379; EC 2.7.1.165): RXYL_RS14250 (WP_011565775.1, 428 aa)
  (R)-glycerate + ATP = (2R)-2-phosphoglycerate + ADP + H(+)
Not found in this genome: Gnl (COG3386), GntK (COG3265), GarK (COG1929)

Pathway or system: Non-phosphorylated Entner-Doudoroff pathway.
